A KEGG organism pathway
Organism: Costertonia aggregata (Prokaryotes > Bacteria > Bacteroidota > Costertonia)
Genes are placed on KEGG's reference pathway by orthology. The organism may not use every step.

[Reaction sequence 1 (genes listed for only part of it)]
1) Geranylgeranyl diphosphate => Prephytoene diphosphate. 2 Geranylgeranyl diphosphate <=> Diphosphate + Prephytoene diphosphate (R02065, EC 2.5.1.32). Catalysed by 15-cis-phytoene synthase: HYG79_01980.
2) Prephytoene diphosphate => 15-cis-Phytoene. Prephytoene diphosphate <=> Diphosphate + 15-cis-Phytoene (R04218, EC 2.5.1.32). Catalysed by 15-cis-phytoene synthase: HYG79_01980.
3) 15-cis-Phytoene => 15,9'-dicis-Phytofluene. Reaction R09653. No gene is listed for this step.
4) 15,9'-dicis-Phytofluene => 9,15,9'-tricis-zeta-Carotene. Reaction R09654. No gene is listed for this step.
5) 9,15,9'-tricis-zeta-Carotene => 9,9'-dicis-zeta-Carotene. Reaction R09655. No gene is listed for this step.
6) 9,9'-dicis-zeta-Carotene => 7,9,9'-tricis-Neurosporene. Reaction R09656. No gene is listed for this step.
7) 7,9,9'-tricis-Neurosporene => 7,9,7',9'-tetracis-Lycopene. Reaction R09658. No gene is listed for this step.
8) 7,9,7',9'-tetracis-Lycopene => Lycopene. Reaction R07512. No gene is listed for this step.
9) From the product of step 2: 15-cis-Phytoene => all-trans-Phytofluene. 15-cis-Phytoene + Acceptor <=> all-trans-Phytofluene + Reduced acceptor (R09692, EC 1.3.99.28, 1.3.99.29, 1.3.99.31). Catalysed by phytoene desaturase: crtI (HYG79_01975).
10) all-trans-Phytofluene => all-trans-zeta-Carotene. all-trans-Phytofluene + Acceptor <=> all-trans-zeta-Carotene + Reduced acceptor (R04787, EC 1.3.99.28, 1.3.99.29, 1.3.99.31). Catalysed by phytoene desaturase: crtI.
11) all-trans-zeta-Carotene => all-trans-Neurosporene. all-trans-zeta-Carotene + Reduced acceptor + Oxygen <=> all-trans-Neurosporene + 2 H2O + Acceptor (R04798, EC 1.3.99.26, 1.3.99.28, 1.3.99.31). Catalysed by phytoene desaturase: crtI.
12) all-trans-Neurosporene => Lycopene. all-trans-Neurosporene + Reduced acceptor + Oxygen <=> Lycopene + Acceptor + 2 H2O (R04800, EC 1.3.99.26, 1.3.99.31). Catalysed by phytoene desaturase: crtI.

[Reaction sequence 2]
1) Lycopene <=> gamma-Carotene (R05341, EC 5.5.1.19). Catalysed by lycopene beta-cyclase: HYG79_06990.
2) gamma-Carotene <=> beta-Carotene (R03824, EC 5.5.1.19). Catalysed by lycopene beta-cyclase: HYG79_06990.
3) beta-Carotene => beta-Cryptoxanthin. beta-Carotene + 2 Reduced ferredoxin + H+ + Oxygen <=> beta-Cryptoxanthin + 2 Oxidized ferredoxin + H2O (R07558, EC 1.14.15.24). Catalysed by beta-carotene 3-hydroxylase: HYG79_01985.
4) beta-Cryptoxanthin => Zeaxanthin. beta-Cryptoxanthin + 2 Reduced ferredoxin + H+ + Oxygen <=> Zeaxanthin + 2 Oxidized ferredoxin + H2O (R07559, EC 1.14.15.24). Catalysed by beta-carotene 3-hydroxylase: HYG79_01985.

[Reaction sequence 3 (genes listed for only part of it)]
1) Lycopene => delta-Carotene. Reaction R06963. No gene is listed for this step.
2) delta-Carotene <=> alpha-Carotene (R06962, EC 5.5.1.19). Catalysed by lycopene beta-cyclase: HYG79_06990.
3) alpha-Carotene => Zeinoxanthin. alpha-Carotene + 2 Reduced ferredoxin + H+ + Oxygen <=> Zeinoxanthin + 2 Oxidized ferredoxin + H2O (R07530, EC 1.14.15.24). Catalysed by beta-carotene 3-hydroxylase: HYG79_01985.
4) Zeinoxanthin => Lutein. Reaction R07531. No gene is listed for this step.

[Further reactions]
* 4,4'-Diaponeurosporen-4-al => 4,4'-Diaponeurosporenic acid. 4,4'-Diaponeurosporen-4-al + Reduced acceptor + Oxygen <=> 4,4'-Diaponeurosporenic acid + Acceptor + H2O (R09728, EC 1.2.99.-). Catalysed by diapolycopene oxygenase: crtI (HYG79_01990).
* Canthaxanthin => Phoenicoxanthin. Canthaxanthin + 2 Reduced ferredoxin + H+ + Oxygen <=> Phoenicoxanthin + 2 Oxidized ferredoxin + H2O (R07568, EC 1.14.15.24). Catalysed by beta-carotene 3-hydroxylase: HYG79_01985.
* Phoenicoxanthin => Astaxanthin. Phoenicoxanthin + 2 Reduced ferredoxin + H+ + Oxygen <=> Astaxanthin + 2 Oxidized ferredoxin + H2O (R07572, EC 1.14.15.24). Catalysed by beta-carotene 3-hydroxylase: HYG79_01985.
* Prephytoene diphosphate => 15-cis-Phytoene. Prephytoene diphosphate <=> all-trans-Phytoene + Diphosphate (R07270, EC 2.5.1.32). Catalysed by 15-cis-phytoene synthase: HYG79_01980.
* all-trans-Neurosporene <=> beta-Zeacarotene (R04801, EC 5.5.1.19). Catalysed by lycopene beta-cyclase: HYG79_06990.
* beta-Zeacarotene <=> 7,8-Dihydro-beta-carotene (R07856, EC 5.5.1.19). Catalysed by lycopene beta-cyclase: HYG79_06990.
* 4,4'-Diaponeurosporene => 4,4'-Diaponeurosporenic acid. 4,4'-Diaponeurosporene + 3 Reduced acceptor + 3 Oxygen <=> 4,4'-Diaponeurosporenic acid + 3 Acceptor + 4 H2O (R07654). Catalysed by diapolycopene oxygenase: crtI.
* 4,4'-Diapolycopene => 4,4'-Diapolycopenedial. 4,4'-Diapolycopene + 4 Reduced acceptor + 4 Oxygen <=> 4,4'-Diapolycopenedial + 4 Acceptor + 6 H2O (R09671, EC 1.14.99.44). Catalysed by diapolycopene oxygenase: crtI.
* alpha-Cryptoxanthin => Lutein. alpha-Cryptoxanthin + 2 Reduced ferredoxin + H+ + Oxygen <=> Lutein + 2 Oxidized ferredoxin + H2O (R07851, EC 1.14.15.24). Catalysed by beta-carotene 3-hydroxylase: HYG79_01985.
* Echinenone => 3'-Hydroxyechinenone. Echinenone + 2 Reduced ferredoxin + H+ + Oxygen <=> 3'-Hydroxyechinenone + 2 Oxidized ferredoxin + H2O (R07561, EC 1.14.15.24). Catalysed by beta-carotene 3-hydroxylase: HYG79_01985.
* 3'-Hydroxyechinenone => Adonixanthin. 3'-Hydroxyechinenone + 2 Reduced ferredoxin + H+ + Oxygen <=> Adonixanthin + 2 Oxidized ferredoxin + H2O (R07569, EC 1.14.15.24). Catalysed by beta-carotene 3-hydroxylase: HYG79_01985.
* Echinenone => 3-Hydroxyechinenone. Echinenone + 2 Reduced ferredoxin + H+ + Oxygen <=> 3-Hydroxyechinenone + 2 Oxidized ferredoxin + H2O (R07562, EC 1.14.15.24). Catalysed by beta-carotene 3-hydroxylase: HYG79_01985.
* 3-Hydroxyechinenone => Adonixanthin. 3-Hydroxyechinenone + 2 Reduced ferredoxin + H+ + Oxygen <=> Adonixanthin + 2 Oxidized ferredoxin + H2O (R07570, EC 1.14.15.24). Catalysed by beta-carotene 3-hydroxylase: HYG79_01985.

This pathway is Carotenoid biosynthesis - Costertonia aggregata.
KEGG pathway cagg00906
Class: Metabolism > Metabolism of terpenoids and polyketides

[Modules complete in this genome]
* Lycopene biosynthesis, geranylgeranyl-PP => lycopene (M00097)
* Zeaxanthin biosynthesis, lycopene => beta-carotene => zeaxanthin (M01045)
